N(7)-methylguanine-tRNA biosynthesis in Helicobacter winghamensis

Class: tRNA modification. Proteins placed by automatic annotation (unreviewed entries).

Member: tRNA (guanine(46)-N(7))-methyltransferase (EC 2.1.1.33). Genes: trmB (BCM31_01640, A0A2N3PKG1)
  guanosine(46) in tRNA + S-adenosyl-L-methionine = N(7)-methylguanosine(46) in tRNA + S-adenosyl-L-homocysteine [RHEA:42708]
